Target: LINC01559
Organism: Homo sapiens
Evidence: text mining, prediction, high-throughput screens or automatic expansion of pathway diagrams; not curated as such by hand
Identifier: Q495D7
Protein name: Putative uncharacterized protein encoded by LINC01559

Text-mined or predicted regulation:
- Transcription factors without a cited paper, each regulates transcription of LINC01559: CDX2, CLOCK, EHF, SMAD4, TCF4 [ReMap, DoRothEA confidence D]; CTCF, GATA3, SOX2, STAT1, TFAP2C, TP53 [PAZAR, DoRothEA confidence D]